One subsystem of 2763667.3 (emmamglass/ProbioticsAndWomensHealth), a genome-scale metabolic model of Wansuia hejianensis: 10 reactions and 12 genes.
The model file names no subsystems; reactions are grouped by the subsystem or pathway that their identifiers have in BiGG, VMH, KEGG or MetaCyc, so a group may be only a fragment of its pathway.
Identifiers like pste:PSTEL_22410 are KEGG genes, often of other species, which seem to stand in for this genome's matching genes.

reaction | equation | compartment | EC | gene rule | PMID
5-amino-6-(5-phosphoribitylamino)uracil phosphatase | 5-Amino-6--5-phosphoribitylaminouracil + H2O => 4--1-D-Ribitylamino-5-aminouracil + Phosphate | cytosol | 3.1.3.-, 3.1.3.104 | pste:PSTEL_22410 or bha:BH0497 or lwi:UE46_13410 or erm:EYR00_04730 or jeo:JMA_31950 or jpo:G7058_09715 | -
5-amino-6-(D-ribitylamino)uracil butanedionetransferase | 4--1-D-Ribitylamino-5-aminouracil + 3-4-dihydroxy-2-butanone4-phosphate => 2 H2O + Phosphate + H+ + 6-7-Dimethyl-8--1-D-ribityllumazine | cytosol | 2.5.1.78 | bprs:CK3_11980 | -
6,7-Dimethyl-8-(1-D-ribityl)lumazine:6,7-dimethyl-8-(1-D-ribityl) | 2 6-7-Dimethyl-8--1-D-ribityllumazine + H+ => Riboflavin + 4--1-D-Ribitylamino-5-aminouracil | cytosol | 2.5.1.9 | rum:CK1_04880 | -
ATP:riboflavin 5'-phosphotransferase | Riboflavin + ATP <=> ADP + FMN | cytosol | 2.7.1.26 | bhan:CGC63_05735 or sbr:SY1_23010 | -
ATP:FMN adenylyltransferase | ATP + FMN => PPi + FAD | cytosol | 2.7.7.2 | bhan:CGC63_05735 or sbr:SY1_23010 | -
Fmn Hydrolase | H2O + FMN => Phosphate + H+ + Riboflavin | cytosol | 3.1.3.-, 3.1.3.102, 3.1.3.2 | erm:EYR00_04730 or jpo:G7058_09715 | -
3,4-Dihydroxy-2-butanone 4-phosphate synthase | D-Ribulose5-phosphate => 3-4-dihydroxy-2-butanone4-phosphate + Formate + H+ | cytosol | 4.1.99.12 | bprs:CK3_11970 | -
GTP 7,8-8,9-dihydrolase (diphosphate-forming) | 3 H2O + GTP => 2,5-Diamino-6-(5'-phosphoribosylamino)-4-pyrimidineone + PPi + Formate + 3 H+ | cytosol | 3.5.4.25 | bprs:CK3_11970 | -
2,5-Diamino-6-hydroxy-4-(5-phosphoribosylamino)-pyrimidine 2-aminohydrolase | H2O + H+ + 2,5-Diamino-6-(5'-phosphoribosylamino)-4-pyrimidineone => 5-Amino-6--5-phosphoribosylaminouracil + NH3 | cytosol | 3.5.4.26 | bprs:CK3_11950 | -
5-Amino-6-(5-Phosphoribitylamino)Uracil:Nadp+ 1'-Oxidoreductase | NADP + 5-Amino-6--5-phosphoribitylaminouracil <=> NADPH + H+ + 5-Amino-6--5-phosphoribosylaminouracil | cytosol | 1.1.1.193 | bprs:CK3_11950 | -

Subsystem: Riboflavin metabolism